Lelliottia_amnigena_S20_bc20_testmultiplegenomes (TheMEMOLab/SalmonMicrobialGenomeAtlas_SMGA): Starch and sucrose metabolism
Organism: Lelliottia amnigena
23 reactions and 42 genes.

- 2-Deoxy-D-glucose 6-phosphate + H2O <-> 2-deoxy-D-glucose + H+ + phosphate in the cytosol. 2-Deoxy-D-glucose 6-phosphate phosphohydrolase (EC 3.1.3.68), encoded by Lelliottia_amnigena_S20_bc20__testmultiplegenomes.RAST.CDS.7026 or Lelliottia_amnigena_S20_bc20__testmultiplegenomes.RAST.CDS.7027.
- cellobiose + H2O -> 2 D-glucose in the cytosol. 1,4-beta-D-Glucan glucohydrolase (EC 3.2.1.21, 3.2.1.74), encoded by (Lelliottia_amnigena_S20_bc20__testmultiplegenomes.RAST.CDS.1350 or Lelliottia_amnigena_S20_bc20__testmultiplegenomes.RAST.CDS.1352 or Lelliottia_amnigena_S20_bc20__testmultiplegenomes.RAST.CDS.1349 or Lelliottia_amnigena_S20_bc20__testmultiplegenomes.RAST.CDS.1351) or Lelliottia_amnigena_S20_bc20__testmultiplegenomes.RAST.CDS.2769.
- Maltose + phosphate <-> beta D-Glucose 1-phosphate + D-glucose in the cytosol. Maltose phosphorylase, encoded by Lelliottia_amnigena_S20_bc20__testmultiplegenomes.RAST.CDS.3707.
- H2O + Sucrose 6-phosphate -> D-Fructose + D-Glucose 6-phosphate in the cytosol. beta-fructofuranosidase (EC 3.2.1.26), encoded by Lelliottia_amnigena_S20_bc20__testmultiplegenomes.RAST.CDS.5995 or Lelliottia_amnigena_S20_bc20__testmultiplegenomes.RAST.CDS.5993 or Lelliottia_amnigena_S20_bc20__testmultiplegenomes.RAST.CDS.5996 or Lelliottia_amnigena_S20_bc20__testmultiplegenomes.RAST.CDS.5994 or Lelliottia_amnigena_S20_bc20__testmultiplegenomes.RAST.CDS.6106.
- D-Glucose 6-phosphate + UDPglucose -> H+ + alpha,alpha-Trehalose 6-phosphate + UDP in the cytosol. alpha,alpha-trehalose-phosphate synthase (UDP-forming) (EC 2.4.1.15), encoded by Lelliottia_amnigena_S20_bc20__testmultiplegenomes.RAST.CDS.1910.
- H2O + alpha,alpha-Trehalose 6-phosphate -> D-Glucose 6-phosphate + D-glucose in the cytosol. trehalose-6-phosphate hydrolase (EC 3.2.1.122, 3.2.1.93), encoded by Lelliottia_amnigena_S20_bc20__testmultiplegenomes.RAST.CDS.5572 or Lelliottia_amnigena_S20_bc20__testmultiplegenomes.RAST.CDS.5571.
- H2O + alpha,alpha-Trehalose 6-phosphate -> phosphate + Trehalose in the cytosol. trehalose-phosphatase (EC 3.1.3.12), encoded by Lelliottia_amnigena_S20_bc20__testmultiplegenomes.RAST.CDS.1909.
- H2O + Trehalose -> 2 D-glucose in the cytosol. Alpha, Alpha-Trehalase (EC 3.2.1.28), encoded by (Lelliottia_amnigena_S20_bc20__testmultiplegenomes.RAST.CDS.3849 or Lelliottia_amnigena_S20_bc20__testmultiplegenomes.RAST.CDS.3850) or (Lelliottia_amnigena_S20_bc20__testmultiplegenomes.RAST.CDS.3850 or Lelliottia_amnigena_S20_bc20__testmultiplegenomes.RAST.CDS.3849 or Lelliottia_amnigena_S20_bc20__testmultiplegenomes.RAST.CDS.2136 or Lelliottia_amnigena_S20_bc20__testmultiplegenomes.RAST.CDS.2135).
- H2O + Maltose 6-phosphate -> D-Glucose 6-phosphate + D-glucose in the cytosol. maltose-6-phosphate hydrolase, encoded by Lelliottia_amnigena_S20_bc20__testmultiplegenomes.RAST.CDS.4309.
- H2O + UDPglucose -> D-Glucose 1-phosphate + 2 H+ + UMP in the cytosol. UDPglucose Pyrophosphohydrolase (EC 3.6.1.45, 3.6.1.8, 3.6.1.9), encoded by Lelliottia_amnigena_S20_bc20__testmultiplegenomes.RAST.CDS.76 or Lelliottia_amnigena_S20_bc20__testmultiplegenomes.RAST.CDS.78 or Lelliottia_amnigena_S20_bc20__testmultiplegenomes.RAST.CDS.79 or Lelliottia_amnigena_S20_bc20__testmultiplegenomes.RAST.CDS.77.
- maltopentaose + phosphate <-> D-Glucose 1-phosphate + Maltotetraose in the cytosol. Maltodextrin phosphorylase (maltopentaose) (EC 2.4.1.1), encoded by Lelliottia_amnigena_S20_bc20__testmultiplegenomes.RAST.CDS.3707 or (Lelliottia_amnigena_S20_bc20__testmultiplegenomes.RAST.CDS.3694 or Lelliottia_amnigena_S20_bc20__testmultiplegenomes.RAST.CDS.3693).
- Maltohexaose + phosphate <-> D-Glucose 1-phosphate + maltopentaose in the cytosol. Maltodextrin phosphorylase (maltohexaose) (EC 2.4.1.1), encoded by Lelliottia_amnigena_S20_bc20__testmultiplegenomes.RAST.CDS.3707 or (Lelliottia_amnigena_S20_bc20__testmultiplegenomes.RAST.CDS.3693 or Lelliottia_amnigena_S20_bc20__testmultiplegenomes.RAST.CDS.3694).
- maltoheptaose + phosphate <-> D-Glucose 1-phosphate + Maltohexaose in the cytosol. Maltodextrin phosphorylase (maltoheptaose) (EC 2.4.1.1), encoded by Lelliottia_amnigena_S20_bc20__testmultiplegenomes.RAST.CDS.3693 or Lelliottia_amnigena_S20_bc20__testmultiplegenomes.RAST.CDS.3694.
- Maltose + Maltohexaose -> D-glucose + maltoheptaose in the cytosol. Amylomaltase (maltohexaose) (EC 2.4.1.25), encoded by Lelliottia_amnigena_S20_bc20__testmultiplegenomes.RAST.CDS.3692.
- H2O + Maltohexaose -> D-glucose + maltopentaose in the cytosol. Maltodextrin glucosidase (maltohexaose) (EC 3.2.1.20), encoded by Lelliottia_amnigena_S20_bc20__testmultiplegenomes.RAST.CDS.295 or Lelliottia_amnigena_S20_bc20__testmultiplegenomes.RAST.CDS.296.
- Maltose + maltopentaose -> D-glucose + Maltohexaose in the cytosol. Amylomaltase (maltopentaose) (EC 2.4.1.25), encoded by Lelliottia_amnigena_S20_bc20__testmultiplegenomes.RAST.CDS.3692.
- H2O + maltopentaose -> D-glucose + Maltotetraose in the cytosol. Maltodextrin glucosidase (maltopentaose) (EC 3.2.1.20, 3.2.1.74), encoded by Lelliottia_amnigena_S20_bc20__testmultiplegenomes.RAST.CDS.295 or Lelliottia_amnigena_S20_bc20__testmultiplegenomes.RAST.CDS.296.
- Maltose + Maltotetraose -> D-glucose + maltopentaose in the cytosol. Amylomaltase (maltotetraose) (EC 2.4.1.25), encoded by Lelliottia_amnigena_S20_bc20__testmultiplegenomes.RAST.CDS.3692.
- Maltotetraose + phosphate -> D-Glucose 1-phosphate + maltotriose in the cytosol. maltodextrin phosphorylase, encoded by Lelliottia_amnigena_S20_bc20__testmultiplegenomes.RAST.CDS.3707 or (Lelliottia_amnigena_S20_bc20__testmultiplegenomes.RAST.CDS.3694 or Lelliottia_amnigena_S20_bc20__testmultiplegenomes.RAST.CDS.3693).
- Maltose + maltotriose -> D-glucose + Maltotetraose in the cytosol. Amylomaltase (maltotriose) (EC 2.4.1.25), encoded by Lelliottia_amnigena_S20_bc20__testmultiplegenomes.RAST.CDS.3692.
- H2O + maltotriose -> D-glucose + Maltose in the cytosol. Maltodextrin Glucosidase (Maltotriose) (EC 3.2.1.20), encoded by Lelliottia_amnigena_S20_bc20__testmultiplegenomes.RAST.CDS.296 or Lelliottia_amnigena_S20_bc20__testmultiplegenomes.RAST.CDS.295.
- H2O + Maltose -> 2 D-glucose in the cytosol. Alpha-Glucosidase (EC 3.2.1.20), encoded by (Lelliottia_amnigena_S20_bc20__testmultiplegenomes.RAST.CDS.296 or Lelliottia_amnigena_S20_bc20__testmultiplegenomes.RAST.CDS.295) or (Lelliottia_amnigena_S20_bc20__testmultiplegenomes.RAST.CDS.7816 or Lelliottia_amnigena_S20_bc20__testmultiplegenomes.RAST.CDS.7822 or Lelliottia_amnigena_S20_bc20__testmultiplegenomes.RAST.CDS.7817 or Lelliottia_amnigena_S20_bc20__testmultiplegenomes.RAST.CDS.7821 or Lelliottia_amnigena_S20_bc20__testmultiplegenomes.RAST.CDS.7820 or Lelliottia_amnigena_S20_bc20__testmultiplegenomes.RAST.CDS.7814 or Lelliottia_amnigena_S20_bc20__testmultiplegenomes.RAST.CDS.7813 or Lelliottia_amnigena_S20_bc20__testmultiplegenomes.RAST.CDS.7818 or Lelliottia_amnigena_S20_bc20__testmultiplegenomes.RAST.CDS.7815 or Lelliottia_amnigena_S20_bc20__testmultiplegenomes.RAST.CDS.7819).
- Acetyl-CoA + Maltose <-> Acetyl-maltose + CoA in the cytosol. maltose O-acetyltransferase (EC 2.3.1.79), encoded by Lelliottia_amnigena_S20_bc20__testmultiplegenomes.RAST.CDS.122.